EMBL GEMs Sphingobium czechense LL01: Purine and Pyrimidine Biosynthesis
Organism: Sphingobium czechense LL01
21 reactions and 20 genes.
The model file names no subsystems; reactions are grouped by the subsystem or pathway that their identifiers have in BiGG, VMH, KEGG or MetaCyc, so a group may be only a fragment of its pathway.

1. Adenylosuccinate synthase, EC 6.3.4.4
   L-Aspartate + GTP + IMP -> N6-(1,2-Dicarboxyethyl)-AMP + GDP + 2 H+ + Phosphate  (cytosol)
   Genes: WP_066606179.1

2. Adenylsuccinate lyase, EC 4.3.2.2
   N6-(1,2-Dicarboxyethyl)-AMP <-> AMP + Fumarate  (cytosol)
   Genes: WP_066601295.1

3. Adenylosuccinate lyase, EC 4.3.2.2
   (S)-2-[5-Amino-1-(5-phospho-D-ribosyl)imidazole-4-carboxamido]succinate <-> 5-Amino-1-(5-Phospho-D-ribosyl)imidazole-4-carboxamide + Fumarate  (cytosol)
   Genes: WP_066601295.1

4. Phosphoribosylaminoimidazolecarboxamide formyltransferase, EC 2.1.2.3
   10-Formyltetrahydrofolate + 5-Amino-1-(5-Phospho-D-ribosyl)imidazole-4-carboxamide <-> 5-Formamido-1-(5-phospho-D-ribosyl)imidazole-4-carboxamide + 5,6,7,8-Tetrahydrofolate  (cytosol)
   Genes: WP_066606929.1

5. IMP cyclohydrolase, EC 3.5.4.10
   H2O + IMP <-> 5-Formamido-1-(5-phospho-D-ribosyl)imidazole-4-carboxamide  (cytosol)
   Genes: WP_066606929.1

6. Phosphoribosylglycinamide formyltransferase, EC 2.1.2.2
   10-Formyltetrahydrofolate + N1-(5-Phospho-D-ribosyl)glycinamide <-> N2-Formyl-N1-(5-phospho-D-ribosyl)glycinamide + H+ + 5,6,7,8-Tetrahydrofolate  (cytosol)
   Genes: WP_066607371.1

7. Phosphoribosylformylglycinamidine synthase, EC 6.3.5.3
   ATP + N2-Formyl-N1-(5-phospho-D-ribosyl)glycinamide + L-Glutamine + H2O -> ADP + 2-(Formamido)-N1-(5-phospho-D-ribosyl)acetamidine + L-Glutamate + H+ + Phosphate  (cytosol)
   Genes: WP_066605514.1

8. Phosphoribosylaminoimidazole synthase, EC 6.3.3.1
   ATP + 2-(Formamido)-N1-(5-phospho-D-ribosyl)acetamidine -> ADP + 5-amino-1-(5-phospho-D-ribosyl)imidazole + 2 H+ + Phosphate  (cytosol)
   Genes: WP_066605736.1

9. Aspartate carbamoyltransferase, EC 2.1.3.2
   L-Aspartate + Carbamoyl phosphate -> N-Carbamoyl-L-aspartate + H+ + Phosphate  (cytosol)
   Genes: WP_066603983.1

10. Dihydroorotase, EC 3.5.2.3
   (S)-Dihydroorotate + H2O <-> N-Carbamoyl-L-aspartate + H+  (cytosol)
   Genes: WP_066601452.1 or WP_066603985.1

11. CTP synthase (glutamine), EC 6.3.4.2
   ATP + L-Glutamine + H2O + UTP -> ADP + CTP + L-Glutamate + 2 H+ + Phosphate  (cytosol)
   Genes: WP_066603709.1

12. Dihydoorotic acid dehydrogenase (quinone8)
   (S)-Dihydroorotate + Ubiquinone-8 -> Orotate + Ubiquinol-8  (cytosol)
   Genes: WP_066606684.1

13. Orotate phosphoribosyltransferase, EC 2.4.2.10
   Orotidine 5'-phosphate + Diphosphate <-> Orotate + 5-Phospho-alpha-D-ribose 1-diphosphate  (cytosol)
   Genes: WP_066599478.1

14. Glutamine phosphoribosyldiphosphate amidotransferase, EC 2.4.2.14
   L-Glutamine + H2O + 5-Phospho-alpha-D-ribose 1-diphosphate -> L-Glutamate + Diphosphate + 5-Phospho-beta-D-ribosylamine  (cytosol)
   Genes: WP_066601504.1

15. Phosphoribosylglycinamide synthase, EC 6.3.4.13
   ATP + Glycine + 5-Phospho-beta-D-ribosylamine <-> ADP + N1-(5-Phospho-D-ribosyl)glycinamide + H+ + Phosphate  (cytosol)
   Genes: WP_066605736.1 or WP_066607545.1

16. Dihydroorotic acid (menaquinone-8)
   (S)-Dihydroorotate + Menaquinone 8 -> Menaquinol 8 + Orotate  (cytosol)
   Genes: WP_066606684.1

17. IMP dehydrogenase, EC 1.1.1.205
   H2O + IMP + Nicotinamide adenine dinucleotide -> H+ + Nicotinamide adenine dinucleotide - reduced + Xanthosine 5'-phosphate  (cytosol)
   Genes: WP_066600625.1 or WP_066607363.1

18. GMP synthase, EC 6.3.5.2
   ATP + Ammonium + Xanthosine 5'-phosphate -> AMP + GMP + 2 H+ + Diphosphate  (cytosol)
   Genes: WP_066603482.1 or WP_066606541.1

19. GMP synthase, EC 6.3.5.2
   ATP + L-Glutamine + H2O + Xanthosine 5'-phosphate -> AMP + L-Glutamate + GMP + 2 H+ + Diphosphate  (cytosol)
   Genes: WP_066603482.1 or WP_066606541.1

20. Orotidine-5'-phosphate decarboxylase, EC 4.1.1.23
   H+ + Orotidine 5'-phosphate -> CO2 + UMP  (cytosol)
   Genes: WP_066601285.1

21. Phosphoribosylaminoimidazolesuccinocarboxamide synthase, EC 6.3.2.6
   5-amino-1-(5-phospho-D-ribosyl)imidazole-4-carboxylate + L-Aspartate + ATP -> (S)-2-[5-Amino-1-(5-phospho-D-ribosyl)imidazole-4-carboxamido]succinate + ADP + H+ + Phosphate  (cytosol)
   Genes: WP_066601715.1

Genes: WP_066601295.1, WP_066606179.1, WP_066606929.1, WP_066603983.1, WP_066603709.1, WP_066606684.1, WP_066601452.1, WP_066603985.1, WP_066607371.1, WP_066601504.1, WP_066603482.1, WP_066606541.1, WP_066600625.1, WP_066607363.1, WP_066601285.1, WP_066599478.1, WP_066605736.1, WP_066607545.1, WP_066601715.1, WP_066605514.1